Organism: Citrus sinensis
Source: PlantRegMap
Method: promoter scan with the factor's binding motif, no further support

Genes with the motif in their promoter (336):
orange1.1g005419m.g orange1.1g039883m.g orange1.1g026845m.g orange1.1g045148m.g orange1.1g027596m.g orange1.1g014250m.g orange1.1g013684m.g orange1.1g018425m.g orange1.1g045315m.g orange1.1g038816m.g orange1.1g013990m.g orange1.1g048602m.g orange1.1g023287m.g orange1.1g046957m.g orange1.1g028913m.g orange1.1g043765m.g orange1.1g042500m.g orange1.1g034425m.g orange1.1g034513m.g orange1.1g026040m.g orange1.1g000174m.g orange1.1g030292m.g orange1.1g034281m.g orange1.1g029643m.g orange1.1g026183m.g
orange1.1g045405m.g orange1.1g026645m.g orange1.1g006094m.g orange1.1g010322m.g orange1.1g021896m.g orange1.1g044964m.g orange1.1g023080m.g orange1.1g047659m.g orange1.1g019445m.g orange1.1g034546m.g orange1.1g031031m.g orange1.1g004498m.g orange1.1g015745m.g orange1.1g043067m.g orange1.1g046674m.g orange1.1g033324m.g orange1.1g046832m.g orange1.1g026482m.g orange1.1g035257m.g orange1.1g044708m.g orange1.1g031463m.g orange1.1g014365m.g orange1.1g038384m.g orange1.1g047148m.g orange1.1g040891m.g
orange1.1g047974m.g orange1.1g001440m.g orange1.1g021279m.g orange1.1g025027m.g orange1.1g007128m.g orange1.1g014982m.g orange1.1g041285m.g orange1.1g041035m.g orange1.1g017959m.g orange1.1g003368m.g orange1.1g005965m.g orange1.1g007543m.g orange1.1g024763m.g orange1.1g037392m.g orange1.1g041224m.g orange1.1g014622m.g orange1.1g043487m.g orange1.1g036679m.g orange1.1g001099m.g orange1.1g045072m.g orange1.1g035767m.g orange1.1g042128m.g orange1.1g035041m.g orange1.1g043027m.g orange1.1g001145m.g
orange1.1g007285m.g orange1.1g034258m.g orange1.1g003567m.g orange1.1g027929m.g orange1.1g010639m.g orange1.1g037325m.g orange1.1g045840m.g orange1.1g024193m.g orange1.1g003349m.g orange1.1g045448m.g orange1.1g037355m.g orange1.1g045479m.g orange1.1g030907m.g orange1.1g008623m.g orange1.1g002872m.g orange1.1g018586m.g orange1.1g013023m.g orange1.1g045679m.g orange1.1g038815m.g orange1.1g008610m.g orange1.1g047356m.g orange1.1g046274m.g orange1.1g017736m.g orange1.1g001863m.g orange1.1g027788m.g
orange1.1g045826m.g orange1.1g030029m.g orange1.1g006399m.g orange1.1g017634m.g orange1.1g038887m.g orange1.1g000279m.g orange1.1g008468m.g orange1.1g038325m.g orange1.1g045150m.g orange1.1g018593m.g orange1.1g042303m.g orange1.1g001796m.g orange1.1g015201m.g orange1.1g042050m.g orange1.1g045593m.g orange1.1g019911m.g orange1.1g035319m.g orange1.1g040206m.g orange1.1g047991m.g orange1.1g046350m.g orange1.1g037839m.g orange1.1g005243m.g orange1.1g042169m.g orange1.1g015164m.g orange1.1g008561m.g
orange1.1g040245m.g orange1.1g025243m.g orange1.1g024001m.g orange1.1g008597m.g orange1.1g045634m.g orange1.1g030964m.g orange1.1g039635m.g orange1.1g047375m.g orange1.1g045682m.g orange1.1g038695m.g orange1.1g046397m.g orange1.1g006446m.g orange1.1g041609m.g orange1.1g013774m.g orange1.1g020462m.g orange1.1g001018m.g orange1.1g032441m.g orange1.1g006377m.g orange1.1g042940m.g orange1.1g025193m.g orange1.1g043185m.g orange1.1g019961m.g orange1.1g039118m.g orange1.1g027395m.g orange1.1g034376m.g
orange1.1g033356m.g orange1.1g001568m.g orange1.1g036369m.g orange1.1g016640m.g orange1.1g036670m.g orange1.1g024891m.g orange1.1g040498m.g orange1.1g033048m.g orange1.1g001361m.g orange1.1g033700m.g orange1.1g041371m.g orange1.1g044272m.g orange1.1g012016m.g orange1.1g040200m.g orange1.1g037075m.g orange1.1g005316m.g orange1.1g012716m.g orange1.1g043883m.g orange1.1g026416m.g orange1.1g044521m.g orange1.1g013155m.g orange1.1g047044m.g orange1.1g012534m.g orange1.1g015616m.g orange1.1g046546m.g
orange1.1g047263m.g orange1.1g007357m.g orange1.1g007890m.g orange1.1g039204m.g orange1.1g014310m.g orange1.1g017992m.g orange1.1g018407m.g orange1.1g016333m.g orange1.1g019891m.g orange1.1g017793m.g orange1.1g008646m.g orange1.1g038605m.g orange1.1g019444m.g orange1.1g038664m.g orange1.1g019639m.g orange1.1g035522m.g orange1.1g012852m.g orange1.1g036925m.g orange1.1g040682m.g orange1.1g012027m.g orange1.1g038551m.g orange1.1g029996m.g orange1.1g048079m.g orange1.1g041894m.g orange1.1g038294m.g
orange1.1g042966m.g orange1.1g009992m.g orange1.1g025532m.g orange1.1g047556m.g orange1.1g011544m.g orange1.1g048640m.g orange1.1g045658m.g orange1.1g036672m.g orange1.1g042985m.g orange1.1g042170m.g orange1.1g018916m.g orange1.1g048106m.g orange1.1g039858m.g orange1.1g014695m.g orange1.1g041985m.g orange1.1g046364m.g orange1.1g010321m.g orange1.1g023857m.g orange1.1g042688m.g orange1.1g027375m.g orange1.1g018524m.g orange1.1g040203m.g orange1.1g030711m.g orange1.1g020931m.g orange1.1g031812m.g
orange1.1g006692m.g orange1.1g004028m.g orange1.1g037424m.g orange1.1g038485m.g orange1.1g012832m.g orange1.1g042411m.g orange1.1g043773m.g orange1.1g046764m.g orange1.1g044254m.g orange1.1g027486m.g orange1.1g022083m.g orange1.1g025214m.g orange1.1g042412m.g orange1.1g019053m.g orange1.1g021995m.g orange1.1g005380m.g orange1.1g033521m.g orange1.1g005756m.g orange1.1g038728m.g orange1.1g039586m.g orange1.1g048786m.g orange1.1g001814m.g orange1.1g012907m.g orange1.1g041794m.g orange1.1g023145m.g
orange1.1g042936m.g orange1.1g042029m.g orange1.1g046586m.g orange1.1g014663m.g orange1.1g035929m.g orange1.1g025744m.g orange1.1g011614m.g orange1.1g023881m.g orange1.1g048062m.g orange1.1g005374m.g orange1.1g040588m.g orange1.1g027751m.g orange1.1g046732m.g orange1.1g017119m.g orange1.1g039602m.g orange1.1g046427m.g orange1.1g038428m.g orange1.1g047475m.g orange1.1g028305m.g orange1.1g014772m.g orange1.1g041800m.g orange1.1g047748m.g orange1.1g018215m.g orange1.1g004565m.g orange1.1g044976m.g
orange1.1g016353m.g orange1.1g043217m.g orange1.1g038951m.g orange1.1g041058m.g orange1.1g027304m.g orange1.1g033311m.g orange1.1g035860m.g orange1.1g048710m.g orange1.1g045705m.g orange1.1g041502m.g orange1.1g033344m.g orange1.1g001195m.g orange1.1g015317m.g orange1.1g002476m.g orange1.1g019584m.g orange1.1g044523m.g orange1.1g045496m.g orange1.1g036386m.g orange1.1g028183m.g orange1.1g027997m.g orange1.1g036851m.g orange1.1g004033m.g orange1.1g005081m.g orange1.1g017911m.g orange1.1g024982m.g
orange1.1g043102m.g orange1.1g030681m.g orange1.1g030077m.g orange1.1g040051m.g orange1.1g005277m.g orange1.1g040258m.g orange1.1g041781m.g orange1.1g037913m.g orange1.1g038902m.g orange1.1g040073m.g orange1.1g047119m.g orange1.1g003790m.g orange1.1g036122m.g orange1.1g004855m.g orange1.1g038958m.g orange1.1g034102m.g orange1.1g020528m.g orange1.1g041822m.g orange1.1g047704m.g orange1.1g043362m.g orange1.1g040823m.g orange1.1g024915m.g orange1.1g014276m.g orange1.1g015162m.g orange1.1g045877m.g
orange1.1g043833m.g orange1.1g009382m.g orange1.1g035694m.g orange1.1g043501m.g orange1.1g005704m.g orange1.1g000975m.g orange1.1g019636m.g orange1.1g002340m.g orange1.1g038320m.g orange1.1g015268m.g orange1.1g046834m.g

Regulon: orange1.1g019404m.g targets
